Pentose and glucuronate interconversion in Neobacillus bataviensis

Class: Carbohydrate metabolism. Proteins placed by automatic annotation (unreviewed entries).

Member: glucuronate isomerase (EC 5.3.1.12). Genes: uxaC (FB550_101463, A0A561DYN1)
  D-glucuronate = D-fructuronate [RHEA:13049]
  aldehydo-D-galacturonate = keto-D-tagaturonate [RHEA:27702]
Member: tagaturonate reductase (EC 1.1.1.58). Genes: uxaB (FB550_101462, A0A561DYI9)
  D-altronate + NAD(+) = keto-D-tagaturonate + NADH + H(+) [RHEA:17813]
Member: mannonate dehydratase (EC 4.2.1.8). Genes: uxuA (FB550_108111, A0A561D6J3), uxuA (FB550_106176, A0A561DCN5)
  D-mannonate = 2-dehydro-3-deoxy-D-gluconate + H2O [RHEA:20097]
Member: glucuronate isomerase (EC 5.3.1.12). Genes: uxaC (FB550_12534, A0A561CEL0)
  aldehydo-D-galacturonate = keto-D-tagaturonate [RHEA:27702]
  D-glucuronate = D-fructuronate [RHEA:13049]
